Organism: Mimulus guttatus
Source: PlantRegMap
Method: promoter scan with the factor's binding motif, no further support

Genes with the motif in their promoter (582):
Migut.N03129, Migut.I00800, Migut.N00137, Migut.M01032, Migut.B01405, Migut.G00013, Migut.N00155, Migut.N03360, Migut.L01246, Migut.C00958, Migut.B00909, Migut.D00123, Migut.E01242, Migut.H01161, Migut.K01124, Migut.O00341, Migut.D01125, Migut.D02125, Migut.J00087, Migut.O00712, Migut.N01528, Migut.N00042, Migut.H02104, Migut.N02199, Migut.K00404,
Migut.J00529, Migut.B00780, Migut.K00539, Migut.N02078, Migut.M01556, Migut.G01194, Migut.N02050, Migut.M01947, Migut.N02109, Migut.A00725, Migut.M00773, Migut.E00387, Migut.N02830, Migut.C00478, Migut.H01157, Migut.C01318, Migut.M01443, Migut.D00550, Migut.M00782, Migut.B00821, Migut.F01160, Migut.H00077, Migut.G01208, Migut.E01230, Migut.H01114,
Migut.B00321, Migut.L01056, Migut.M00187, Migut.E00789, Migut.M00792, Migut.F00754, Migut.N02506, Migut.B01728, Migut.D00115, Migut.J01398, Migut.K01051, Migut.K00216, Migut.B01917, Migut.F00319, Migut.H02283, Migut.M00412, Migut.L01465, Migut.K00553, Migut.D01076, Migut.C00240, Migut.E01612, Migut.G00491, Migut.N02358, Migut.H00482, Migut.G00222,
Migut.A00049, Migut.D00281, Migut.C00075, Migut.O00142, Migut.E00723, Migut.H00983, Migut.J01824, Migut.M00894, Migut.D00248, Migut.L01774, Migut.J00647, Migut.D01039, Migut.E00434, Migut.H00192, Migut.I00615, Migut.H02165, Migut.B01320, Migut.E01741, Migut.I00891, Migut.E00086, Migut.K00344, Migut.K01154, Migut.E00442, Migut.D01563, Migut.G00653,
Migut.L01985, Migut.L00632, Migut.F00466, Migut.B00973, Migut.O00590, Migut.L00924, Migut.L00916, Migut.H02530, Migut.A00092, Migut.E01810, Migut.D00834, Migut.H00965, Migut.N01099, Migut.D02496, Migut.A00191, Migut.J01568, Migut.C00702, Migut.I00098, Migut.B00362, Migut.H01666, Migut.G00024, Migut.H01712, Migut.H00384, Migut.A00366, Migut.M01930,
Migut.O00121, Migut.F00048, Migut.N01803, Migut.H01500, Migut.J00659, Migut.G00813, Migut.F01300, Migut.F01155, Migut.B01312, Migut.B00391, Migut.L00912, Migut.N03006, Migut.F00170, Migut.I01206, Migut.N00133, Migut.O00417, Migut.M00895, Migut.H01682, Migut.F01374, Migut.D02302, Migut.L02040, Migut.C00650, Migut.G00521, Migut.C00073, Migut.A00122,
Migut.N01347, Migut.M00946, Migut.B00164, Migut.J01050, Migut.C01015, Migut.B00037, Migut.D00612, Migut.D02422, Migut.D01916, Migut.M00243, Migut.N02635, Migut.E00385, Migut.M00326, Migut.N01997, Migut.N00528, Migut.D00832, Migut.F00144, Migut.N03176, Migut.F00871, Migut.N00519, Migut.J00973, Migut.H01246, Migut.N03125, Migut.O00421, Migut.D00582,
Migut.M01024, Migut.F00707, Migut.K00714, Migut.D01582, Migut.H01133, Migut.F01983, Migut.C00368, Migut.M01052, Migut.I00163, Migut.I01010, Migut.C01153, Migut.M00557, Migut.B00824, Migut.H02323, Migut.C01296, Migut.A00072, Migut.B01158, Migut.L00396, Migut.F00943, Migut.M01916, Migut.H01477, Migut.H01516, Migut.F01774, Migut.G00385, Migut.N03357,
Migut.M00158, Migut.N01662, Migut.B00097, Migut.L00819, Migut.F00095, Migut.E01555, Migut.N01507, Migut.D02489, Migut.K00926, Migut.N02116, Migut.B01610, Migut.N01319, Migut.E01109, Migut.C00762, Migut.C00680, Migut.F01276, Migut.B00166, Migut.K01285, Migut.K01090, Migut.H00937, Migut.E01424, Migut.J00672, Migut.N02824, Migut.D01122, Migut.B00051,
Migut.B00536, Migut.E00779, Migut.A01136, Migut.B01452, Migut.E01005, Migut.C00288, Migut.H00989, Migut.A00701, Migut.C00133, Migut.B00052, Migut.H00038, Migut.F00702, Migut.N02891, Migut.M00113, Migut.N00616, Migut.B00597, Migut.J00608, Migut.G01283, Migut.F00447, Migut.N00420, Migut.K00253, Migut.F00083, Migut.M01864, Migut.F01188, Migut.F00473,
Migut.G01198, Migut.D01927, Migut.L00250, Migut.D00452, Migut.H00804, Migut.F02061, Migut.B01418, Migut.E01709, Migut.D00081, Migut.L01358, Migut.O00181, Migut.H01466, Migut.H00647, Migut.C00431, Migut.A01008, Migut.H00667, Migut.E01757, Migut.O00718, Migut.J01455, Migut.G00789, Migut.O00471, Migut.J01353, Migut.K00402, Migut.D00149, Migut.L01398,
Migut.K00507, Migut.B01857, Migut.J00255, Migut.I00036, Migut.M00802, Migut.K00724, Migut.O00739, Migut.B00146, Migut.H00936, Migut.C00810, Migut.F01590, Migut.F01012, Migut.E01194, Migut.B00167, Migut.N00422, Migut.G00606, Migut.M01984, Migut.J01277, Migut.B00436, Migut.F00217, Migut.F01840, Migut.B00163, Migut.M01289, Migut.J00305, Migut.J00349,
Migut.I00982, Migut.F01859, Migut.H00226, Migut.F00487, Migut.N00677, Migut.L01793, Migut.J01169, Migut.G01163, Migut.J00947, Migut.H01938, Migut.G00775, Migut.G00347, Migut.F01529, Migut.K00866, Migut.B00733, Migut.D00621, Migut.H00961, Migut.A01026, Migut.D00962, Migut.A01129, Migut.D01283, Migut.K00127, Migut.L01637, Migut.D01079, Migut.C00832,
Migut.N00965, Migut.J01341, Migut.A00857, Migut.D01558, Migut.L01470, Migut.J01073, Migut.E00913, Migut.N01540, Migut.O00950, Migut.J01462, Migut.N03099, Migut.G00129, Migut.H01949, Migut.G00914, Migut.N02320, Migut.C00086, Migut.E01786, Migut.J00226, Migut.A01024, Migut.N01671, Migut.A00079, Migut.O00212, Migut.E01040, Migut.B01419, Migut.B00271,
Migut.F01337, Migut.N00542, Migut.F00257, Migut.D00838, Migut.A00624, Migut.M00639, Migut.D00523, Migut.N02662, Migut.O00246, Migut.L01976, Migut.D02139, Migut.M01379, Migut.K00717, Migut.I00307, Migut.M01101, Migut.C00849, Migut.G00436, Migut.H01983, Migut.N02435, Migut.E01704, Migut.D01609, Migut.D00379, Migut.B00262, Migut.G00575, Migut.H02074,
Migut.D00159, Migut.M01836, Migut.E00706, Migut.G01166, Migut.J00577, Migut.B01062, Migut.N00610, Migut.N01544, Migut.N01113, Migut.G00894, Migut.N02584, Migut.D01089, Migut.B01194, Migut.J01771, Migut.K00017, Migut.N00291, Migut.M01191, Migut.J00392, Migut.D01875, Migut.N00928, Migut.E00232, Migut.M01365, Migut.N03267, Migut.C01016, Migut.K01057,
Migut.N00318, Migut.I01123, Migut.N03124, Migut.N00112, Migut.H01900, Migut.N03112, Migut.J00459, Migut.G01292, Migut.E01198, Migut.O00881, Migut.L01288, Migut.N01923, Migut.H01798, Migut.I01201, Migut.C00222, Migut.K00231, Migut.L01928, Migut.J01191, Migut.B00750, Migut.H00194, Migut.M00163, Migut.D01775, Migut.L01687, Migut.N02072, Migut.N02285,
Migut.L00292, Migut.J01019, Migut.E01697, Migut.H00789, Migut.O00196, Migut.N01675, Migut.A00136, Migut.E01212, Migut.B00781, Migut.H01619, Migut.D01573, Migut.N00680, Migut.M00501, Migut.H01324, Migut.N03009, Migut.O00423, Migut.B00656, Migut.E01742, Migut.C00582, Migut.M00645, Migut.G00967, Migut.H01714, Migut.B01651, Migut.B01092, Migut.L01579,
Migut.N03290, Migut.J01508, Migut.D00658, Migut.L01879, Migut.H02065, Migut.J01321, Migut.E00714, Migut.J00690, Migut.A01171, Migut.F01663, Migut.C01005, Migut.L01361, Migut.M00025, Migut.L01757, Migut.N02382, Migut.A00189, Migut.N02925, Migut.J01173, Migut.I00735, Migut.C01135, Migut.L01282, Migut.M01366, Migut.H01478, Migut.K00705, Migut.C01348,
Migut.O00640, Migut.E00865, Migut.J00232, Migut.L01823, Migut.N01433, Migut.N02681, Migut.N01836, Migut.D02050, Migut.J01371, Migut.M01389, Migut.E00970, Migut.C00885, Migut.N01581, Migut.J01434, Migut.H02053, Migut.H01062, Migut.D02169, Migut.D00029, Migut.B00159, Migut.G01184, Migut.B01108, Migut.H01778, Migut.G00401, Migut.M01442, Migut.L02041,
Migut.N00006, Migut.H00187, Migut.O00579, Migut.C00076, Migut.E00078, Migut.N02374, Migut.H00198, Migut.E00851, Migut.N01523, Migut.J00547, Migut.B00197, Migut.F01253, Migut.M00586, Migut.D00276, Migut.A00766, Migut.N01483, Migut.J00601, Migut.B00981, Migut.M01298, Migut.E00458, Migut.B00131, Migut.E01416, Migut.A00278, Migut.M00684, Migut.F02126,
Migut.I00173, Migut.N02810, Migut.K01006, Migut.H01198, Migut.M00506, Migut.F01297, Migut.M00719, Migut.F01002, Migut.D02347, Migut.D02282, Migut.D01228, Migut.D02525, Migut.F01185, Migut.B01621, Migut.J00975, Migut.F00508, Migut.L00997, Migut.M01790, Migut.D00032, Migut.J00464, Migut.A01189, Migut.H02208, Migut.K01454, Migut.L01598, Migut.M00871,
Migut.K00035, Migut.E00546, Migut.N01195, Migut.A01063, Migut.A00296, Migut.C01040, Migut.J01506, Migut.H01305, Migut.N02993, Migut.J01654, Migut.N02316, Migut.E00161, Migut.K01083, Migut.L01488, Migut.G00690, Migut.M00507, Migut.A00032, Migut.F01110, Migut.N02174, Migut.K00450, Migut.G00619, Migut.H01230, Migut.E01039, Migut.J00161, Migut.D01943,
Migut.N00127, Migut.M01192, Migut.N00844, Migut.C00509, Migut.L02009, Migut.F00788, Migut.D02330

Regulon: Migut.E00231 targets
